Two-component system - Priestia aryabhattai
KEGG pathway parh02020
Organism: Priestia aryabhattai (Prokaryotes > Bacteria > Bacilli > Priestia)
Derived from the reference map by orthology, which does not show that the pathway is active here.
Only part of this genome's gene assignments is listed here.
Class: Environmental Information Processing > Signal transduction

Two-component signal transduction systems enable bacteria to sense, respond, and adapt to changes in their environment or in their intracellular state. Each two-component system consists of a sensor protein-histidine kinase (HK) and a response regulator (RR). In the prototypical two-component pathway, the sensor HK phosphorylates its own conserved His residue in response to a signal(s) in the environment. Subsequently, the phosphoryl group of HK is transferred onto a specific Asp residue on the RR. The activated RR can then effect changes in cellular physiology, often by regulating gene expression. Two-component pathways thus often enable cells to sense and respond to stimuli by inducing changes in transcription.

[Interactions and regulation (reference wiring, genes placed by orthology)]
Orthophosphate is linked to phoR (relation type not given).
phoR activates phoB by phosphorylation.
creC activates creB by phosphorylation.
Nitrogen is linked to glnL (relation type not given).
glnL activates ntrC by phosphorylation.
ntrC induces expression of glnA group (glnA, glnT, I5S86_01585 [glnA], I5S86_02300 [glnA], I5S86_02305 [glnA], I5S86_10130 [glnA], I5S86_16025 [glnA], I5S86_17325 [glnA], I5S86_21420 [glnA], I5S86_21960 [glnA]).
The complex of I5S86_21075 [cheA] + I5S86_09060 [aer] group (I5S86_09060 [aer], I5S86_04820 [mcp], I5S86_09095 [mcp], I5S86_15255 [mcp], I5S86_24685 [mcp], I5S86_25720 [mcp], I5S86_27275 [mcp]) + I5S86_21045 [cheW] activates I5S86_11920 [cheB]/I5S86_21070 [cheB] by phosphorylation.
I5S86_11920 [cheB]/I5S86_21070 [cheB] inhibits I5S86_09060 [aer] group by demethylation.
I5S86_11915 [cheR] activates I5S86_09060 [aer] group by methylation.
wspR is linked to 3',5'-Cyclic diGMP (relation type not given).

[Genes]
ccoN (I5S86_20665): cytochrome c oxidase cbb3-type subunit I [K00404; EC 7.1.1.9]
ccoN (I5S86_20685): cytochrome c oxidase cbb3-type subunit I [K00404; EC 7.1.1.9]
ccoO (I5S86_20670): cytochrome c oxidase cbb3-type subunit II [K00405]
ccoO (I5S86_20690): cytochrome c oxidase cbb3-type subunit II [K00405]
ccoP (I5S86_20680): cytochrome c oxidase cbb3-type subunit III [K00406]
ccoP (I5S86_20700): cytochrome c oxidase cbb3-type subunit III [K00406]
petA (I5S86_05665): ubiquinol-cytochrome c reductase iron-sulfur subunit [K00411; EC 7.1.1.8]
cydB (I5S86_04860): cytochrome bd ubiquinol oxidase subunit II [K00426; EC 7.1.1.7]
I5S86_11915: protein-glutamate O-methyltransferase CheR [K00575; EC 2.1.1.80]
I5S86_04935: acetyl-CoA C-acetyltransferase [K00626; EC 2.3.1.9]
I5S86_11645: thiolase family protein [K00626; EC 2.3.1.9]
I5S86_12435: acetyl-CoA C-acyltransferase family protein [K00626; EC 2.3.1.9]
I5S86_20110: acetyl-CoA C-acyltransferase [K00626; EC 2.3.1.9]
I5S86_25620: acetyl-CoA C-acetyltransferase [K00626; EC 2.3.1.9]
kdpF (I5S86_20265): potassium-transporting ATPase KdpF subunit [K01545]
kdpA (I5S86_20260): potassium-transporting ATPase potassium-binding subunit [K01546]
kdpB (I5S86_20255): potassium-transporting ATPase ATP-binding subunit [K01547; EC 7.2.2.6]
kdpC (I5S86_20250): potassium-transporting ATPase KdpC subunit [K01548]
wecB (I5S86_16200): UDP-N-acetylglucosamine 2-epimerase (non-hydrolysing) [K01791; EC 5.1.3.14]
I5S86_01585: glutamine synthetase [K01915; EC 6.3.1.2]
I5S86_02300: glutamine synthetase [K01915; EC 6.3.1.2]
I5S86_02305: glutamine synthetase [K01915; EC 6.3.1.2]
glnA (I5S86_02980): type I glutamate--ammonia ligase [K01915; EC 6.3.1.2]
I5S86_10130: glutamine synthetase [K01915; EC 6.3.1.2]
glnT (I5S86_14540): type III glutamate--ammonia ligase [K01915; EC 6.3.1.2]
I5S86_16025: glutamine synthetase [K01915; EC 6.3.1.2]
I5S86_17325: glutamine synthetase [K01915; EC 6.3.1.2]
I5S86_21420: glutamine synthetase [K01915; EC 6.3.1.2]
I5S86_21960: glutamine synthetase [K01915; EC 6.3.1.2]
I5S86_01430: phosphate ABC transporter substrate-binding protein PstS [K02040]
I5S86_16925: phosphate ABC transporter substrate-binding/OmpA family protein [K02040]
pstS (I5S86_17145): phosphate ABC transporter substrate-binding protein PstS [K02040]
cpaB (I5S86_05280): pilus assembly protein CpaB [K02279]
dnaA (I5S86_00765): chromosomal replication initiator protein DnaA [K02313]
flhC (I5S86_01905): flagellar transcriptional activator FlhC [K02402]
I5S86_01910: flagellar transcriptional regulator FlhD [K02403]
I5S86_01865: flagellin FliC [K02406]
pilH (I5S86_03255): twitching motility two-component system response regulator PilH [K02658]
I5S86_04820: methyl-accepting chemotaxis protein [K03406]
I5S86_09095: methyl-accepting chemotaxis protein [K03406]
I5S86_15255: methyl-accepting chemotaxis protein [K03406]
I5S86_24685: methyl-accepting chemotaxis protein [K03406]
I5S86_25720: methyl-accepting chemotaxis protein [K03406]
I5S86_27275: methyl-accepting chemotaxis protein [K03406]
I5S86_21075: chemotaxis protein CheA [K03407; EC 2.7.13.3]
I5S86_21045: chemotaxis protein CheW [K03408]
I5S86_11920: chemotaxis protein CheB [K03412; EC 3.1.1.61, 3.5.1.44]
I5S86_21070: chemotaxis response regulator protein-glutamate methylesterase [K03412; EC 3.1.1.61, 3.5.1.44]
csrA (I5S86_07585): carbon storage regulator [K03563]
csrA (I5S86_17660): carbon storage regulator [K03563]
csrA (I5S86_21550): carbon storage regulator [K03563]
I5S86_09060: methyl-accepting chemotaxis protein [K03776]
I5S86_03275: chemotaxis protein CheW [K06598]
uraH (I5S86_20830): 5-hydroxyisourate hydrolase [K07127; EC 3.5.2.17]
msrP (I5S86_04720): methionine sulfoxide reductase catalytic subunit [K07147; EC 1.8.-.-]
I5S86_05320: FecR domain-containing protein [K07165]
phoR (I5S86_01480): two-component system, OmpR family, phosphate regulon sensor histidine kinase PhoR [K07636; EC 2.7.13.3]
creC (I5S86_27175): two-component system, OmpR family, sensor histidine kinase CreC [K07641; EC 2.7.13.3]
phoB (I5S86_01485): two-component system, OmpR family, phosphate regulon response regulator PhoB [K07657]
ompR (I5S86_27705): two-component system, OmpR family, phosphate regulon response regulator OmpR [K07659]
I5S86_07060: response regulator [K07660]
creB (I5S86_27180): two-component system, OmpR family, catabolic regulation response regulator CreB [K07663]
uvrY (I5S86_18400): two-component system, NarL family, invasion response regulator UvrY [K07689]
glnL (I5S86_02975): two-component system, NtrC family, nitrogen regulation sensor histidine kinase GlnL [K07708; EC 2.7.13.3]
ntrC (I5S86_02970): two-component system, NtrC family, nitrogen regulation response regulator GlnG [K07712]
I5S86_18840: cache domain-containing protein [K08738]
I5S86_06545: glutamate/aspartate ABC transporter substrate-binding protein [K10001]
I5S86_06535: ABC transporter permease subunit [K10002]
I5S86_06540: amino acid ABC transporter permease [K10003]
I5S86_06530: amino acid ABC transporter ATP-binding protein [K10004; EC 7.4.2.1]
I5S86_07070: dicarboxylate/amino acid:cation symporter [K11103]
algB (I5S86_00225): two-component system, NtrC family, response regulator AlgB [K11384]
wspR (I5S86_23305): two-component system, chemotaxis family, response regulator WspR [K11444; EC 2.7.7.65]
dctM (I5S86_16880): C4-dicarboxylate TRAP transporter large permease protein DctM [K11690]
I5S86_23310: chemotaxis response regulator protein-glutamate methylesterase [K13491; EC 3.1.1.61]
mprF (I5S86_22570): phosphatidylglycerol lysyltransferase [K14205; EC 2.3.2.3]
msrQ (I5S86_04725): methionine sulfoxide reductase heme-binding subunit [K17247]
I5S86_20315: response regulator [K20974; EC 2.7.13.3]
I5S86_25075: sigma-70 family RNA polymerase sigma factor [K23514]
I5S86_08420: low molecular weight phosphotyrosine protein phosphatase [K25307; EC 3.1.3.48]
